Organism: Jinshanibacter zhutongyuii CF-458, genome GCF_004295645.1 (Gammaproteobacteria); 8 of 13 orthologous groups of one pathway present.

- PanB, Ketopantoate hydroxymethyltransferase (COG0413; EC 2.1.2.11): EKN56_RS07755 (WP_130591247.1, 281 aa)
  (6R)-5,10-methylene-5,6,7,8-tetrahydrofolate + 3-methyl-2-oxobutanoate + H2O = 2-dehydropantoate + (6S)-5,6,7,8-tetrahydrofolate
- PanE, Ketopantoate reductase (COG1893; EC 1.1.1.169): EKN56_RS02420 (WP_130590347.1, 309 aa)
  (R)-pantoate + NADP(+) = 2-dehydropantoate + NADPH + H(+)
- PanD, Aspartate 1-decarboxylase (COG0853; EC 4.1.1.11): EKN56_RS07765 (WP_130591249.1, 130 aa)
  L-aspartate + H(+) = beta-alanine + CO2
- PanC, Pantothenate synthetase (pantoate--beta-alanine ligase, AMP-forming) (COG0414; EC 6.3.2.1): EKN56_RS07760 (WP_130591248.1, 282 aa)
  (R)-pantoate + beta-alanine + ATP = (R)-pantothenate + AMP + diphosphate + H(+)
- CoaA, Pantothenate kinase (COG1072; EC 2.7.1.33): EKN56_RS02660 (WP_130590391.1, 241 aa), EKN56_RS18160 (WP_130593087.1, 317 aa)
  (R)-pantothenate + ATP = (R)-4'-phosphopantothenate + ADP + H(+)
- CoaBC, Phosphopantothenoylcysteine synthetase (COG0452; EC 4.1.1.36;EC 6.3.2.5): EKN56_RS19495 (WP_130593309.1, 402 aa)
  N-[(R)-4-phosphopantothenoyl]-L-cysteine + H(+) = (R)-4'-phosphopantetheine + CO2; (R)-4'-phosphopantothenate + L-cysteine + CTP = N-[(R)-4-phosphopantothenoyl]-L-cysteine + CMP + diphosphate + H(+)
- CoaD, Phosphopantetheine adenylyltransferase (COG0669; EC 2.7.7.3): EKN56_RS19470 (WP_130593306.1, 165 aa)
  (R)-4'-phosphopantetheine + ATP + H(+) = 3'-dephospho-CoA + diphosphate
- CoaE, Dephospho-CoA kinase (COG0237; EC 2.7.1.24): EKN56_RS13840 (WP_130592319.1, 207 aa)
  3'-dephospho-CoA + ATP = ADP + CoA + H(+)
Not found in this genome: GadA (COG0076), aPPS (COG1701), PanK (COG5146), PoK (COG1829), CAB4 (COG1019)

Pathway or system: Pantothenate/CoA biosynthesis.
